Tryptophan metabolism - Persicobacter psychrovividus
KEGG pathway ppsv00380
Organism: Persicobacter psychrovividus (Prokaryotes > Bacteria > Bacteroidota > Persicobacter)
Projected from a reference pathway through KEGG orthologs, so not all of it need apply to this organism.
Class: Metabolism > Amino acid metabolism

[Reactions]
  3-Hydroxyanthranilate => Cinnavalininate. 2 3-Hydroxyanthranilate + 4 Oxygen <=> Cinnavalininate + 2 Superoxide + 2 Hydrogen peroxide + 2 H+ (R02670, EC 1.11.1.21). Catalysed by catalase-peroxidase: PEPS_28770.
  2-Oxoadipate => Glutaryl-CoA. 2-Oxoadipate + CoA + NAD+ <=> Glutaryl-CoA + CO2 + NADH + H+ (R01933, EC 1.2.1.-). Catalysed by dihydrolipoyl dehydrogenase: lpdA1 (PEPS_01190), lpdA2 (PEPS_23780); 2-oxoglutarate dehydrogenase E2 component (dihydrolipoamide succinyltransferase): sucB (PEPS_01200), bfmBB (PEPS_22540).
  Acetoacetyl-CoA => Acetyl-CoA. 2 Acetyl-CoA <=> CoA + Acetoacetyl-CoA (R00238, EC 2.3.1.9). Catalysed by acetyl-CoA C-acetyltransferase: PEPS_08090.
